A KEGG organism pathway
Organism: Burkholderia thailandensis E254 (Prokaryotes > Bacteria > Betaproteobacteria > Burkholderia)
The steps and any description are KEGG's general ones. This genome's genes are matched to them by orthology.

[Interactions and regulation (reference wiring, genes placed by orthology)]
* Sulfate/Thiosulfate is linked to the complex of cysA + cysW + cysT + BTN_1337 [cysP] (relation type not given).
* Orthophosphate is linked to the complex of pstB + pstA + pstC + pstS (relation type not given).
* L-Lysine/L-Arginine/L-Ornithine is linked to the complex of BTN_3301 [argT]/BTN_4540 [argT]/BTN_974 [argT] + BTN_1899 [hisQ]/BTN_3313 [hisQ]/BTN_3513 [hisQ] + BTN_1898 [hisM]/BTN_3312 [hisM]/BTN_3514 [hisM] + hisP/BTN_1897 [hisP]/BTN_3515 [hisP] (relation type not given).
* L-Glutamine is linked to the complex of BTN_4764 [glnQ] + BTN_4765 [glnP] + BTN_4766 [glnH] (relation type not given).
* L-Histidine is linked to the complex of hisP/BTN_1897 [hisP]/BTN_3515 [hisP] + BTN_1899 [hisQ]/BTN_3313 [hisQ]/BTN_3513 [hisQ] + BTN_1898 [hisM]/BTN_3312 [hisM]/BTN_3514 [hisM] + BTN_1900 [hisJ] (relation type not given).
* Capsular polysaccharide is linked to the complex of BTN_360 [kpsM] + BTN_361 [kpsT] + BTN_359 [kpsE] (relation type not given).
* Lipopolysaccharide is linked to the complex of BTN_240 [wzt] + BTN_241 [wzm] (relation type not given).
* Taurine is linked to the complex of BTN_5573 [tauB] + BTN_5574 [tauC] + tauA (relation type not given).
* Alkanesulfonate is linked to the complex of BTN_1060 [ssuB]/BTN_2592 [ssuB] + BTN_1061 [ssuC]/BTN_2591 [ssuC] + BTN_1059 [ssuA]/BTN_3454 [ssuA] (relation type not given).
* L-Glutamate/L-Aspartate is linked to the complex of BTN_467 [gltL] + BTN_469 [gltJ] + BTN_468 [gltK] + gltI (relation type not given).
* Lipo-oligosaccharide is linked to the complex of nodI + BTN_2604 [nodJ] (relation type not given).
* Spermidine/Putrescine is linked to the complex of BTN_4870 [potB] + BTN_4871 [potC] + BTN_4872 [potD] (relation type not given).
* Fe3+ is linked to the complex of BTN_2146 [afuC]/BTN_4139 [afuC] + BTN_2147 [afuB]/BTN_4138 [afuB] + BTN_2148 [afuA]/BTN_4137 [afuA] (relation type not given).
* Molybdate is linked to the complex of BTN_5373 [modC] + modB + modA/BTN_285 [modA] (relation type not given).
* L-Cystine is linked to the complex of BTN_171 [tcyC] + BTN_170 [tcyB]/BTN_2579 [tcyB] + BTN_169 [tcyA]/BTN_2580 [tcyA] (relation type not given).
* Lipoprotein is linked to the complex of lolD + BTN_3177 [lolC_E_F] (relation type not given).
* Putrescine is linked to the complex of BTN_2808 [potI]/BTN_4358 [potI] + BTN_2810 [potG]/BTN_4356 [potG] + BTN_2811 [potF]/BTN_4355 [potF] + BTN_2809 [potH]/BTN_4357 [potH] (relation type not given).
* 2-Aminoethylphosphonate is linked to the complex of phnV + phnT + phnS + phnU (relation type not given).
* Lipopolysaccharide is linked to the complex of BTN_1499 [lptB] + BTN_1832 [lptG] + BTN_1833 [lptF] (relation type not given).
* Maltose/Maltodextrin is linked to BTN_1707 [malK]/BTN_160 [msmX]/BTN_3758 [msmX] (relation type not given).
* Betaine/Choline/L-Proline is linked to the complex of proV + choW + choX/BTN_3775 [proX]/BTN_4268 [proX] (relation type not given).
* Betaine/Choline/L-Proline is linked to the complex of BTN_2708 [opuA] + BTN_2707 [opuBD]/BTN_2709 [opuBD] + BTN_2710 [opuC] (relation type not given).
* Galactose oligosaccharide/Cyclomaltodextrin/Maltodextrin is linked to BTN_1707 [malK]/BTN_160 [msmX]/BTN_3758 [msmX] (relation type not given).
* L-Valine/L-Leucine/L-Isoleucine is linked to the complex of livF group (livF, BTN_1001 [livF], BTN_1009 [livF], BTN_1069 [livF], BTN_1796 [livF], BTN_2448 [livF]) + BTN_1002 [livG] group (BTN_1002 [livG], BTN_2447 [livG], BTN_1010 [livG], BTN_1070 [livG], BTN_1795 [livG], BTN_4245 [livG]) + BTN_1006 [livM] group (BTN_1006 [livM], BTN_1071 [livM], BTN_1794 [livM], BTN_4246 [livM]) + BTN_1003 [livH] group (BTN_1003 [livH], BTN_1007 [livH], BTN_1072 [livH], BTN_1793 [livH], BTN_2446 [livH], BTN_4247 [livH]) + braC group (braC, BTN_1004 [livK], BTN_1005 [livK], BTN_1008 [livK], BTN_1073 [livK], BTN_2066 [livK], BTN_3323 [livK], BTN_3958 [livK], BTN_4010 [livK], BTN_851 [livK], BTN_980 [livK]) (relation type not given).
* Melibiose/Raffinose/Isomaltotriose is linked to BTN_160 [msmX]/BTN_3758 [msmX] (relation type not given).
* Mannitol/D-Sorbitol is linked to the complex of BTN_1707 [malK]/BTN_160 [msmX]/BTN_3758 [msmX] + BTN_1705 [smoG] + BTN_1704 [smoF] + BTN_1703 [smoE] (relation type not given).
* D-Methionine is linked to the complex of BTN_65 [metN] + BTN_64 [metI] + BTN_1451 [metQ] group (BTN_1451 [metQ], BTN_4492 [metQ], BTN_4543 [metQ], BTN_63 [metQ]) (relation type not given).
* Urea is linked to the complex of urtE + urtD + urtC + urtB + BTN_210 [urtA] (relation type not given).
* Sucrose/Maltose/alpha,alpha-Trehalose is linked to BTN_160 [msmX]/BTN_3758 [msmX] (relation type not given).
* Oligopeptide is linked to the complex of BTN_4624 [oppF] + BTN_4625 [oppD] + BTN_4626 [oppC] + BTN_4627 [oppB] + oppA3 (relation type not given).
* Dipeptide/Heme/5-Aminolevulinate is linked to the complex of BTN_1240 [dppF] + BTN_1239 [dppD] + BTN_1238 [dppC] + BTN_1237 [dppB] + BTN_1236 [dppA]/BTN_1362 [dppA] (relation type not given).
* alpha,alpha-Trehalose/Maltose is linked to BTN_1707 [malK] (relation type not given).
* Glutathione is linked to the complex of nikE + gsiD + gsiC + BTN_3816 [gsiB] (relation type not given).
* Cellobiose is linked to BTN_160 [msmX]/BTN_3758 [msmX] (relation type not given).
* alpha-1,5-L-Arabinobiose/alpha-1,5-L-Arabinotriose/alpha-1,5-L-Arabinotetraose is linked to BTN_160 [msmX]/BTN_3758 [msmX] (relation type not given).
* Chitobiose is linked to BTN_160 [msmX]/BTN_3758 [msmX] (relation type not given).
* Phospholipid is linked to the complex of BTN_1387 [mlaF]/BTN_709 [mlaF] + BTN_1386 [mlaE]/BTN_708 [mlaE] + BTN_4745 [mlaC]/BTN_705 [mlaC] + BTN_1388 [mlaD]/BTN_707 [mlaD] + BTN_704 [mlaB] (relation type not given).
* Fe(III)hydroxamate is linked to the complex of BTN_2667 [fhuD] + BTN_2665 [fhuB] + BTN_2664 [fhuC] (relation type not given).
* D-Glucose/D-Mannose is linked to the complex of BTN_160 [msmX]/BTN_3758 [msmX] + BTN_161 [gtsC] + BTN_162 [gtsB] + BTN_163 [gtsA] (relation type not given).
* L-Arabinose is linked to the complex of ccmA/araG + BTN_4039 [araH]/BTN_512 [araH] + BTN_4041 [araF]/BTN_514 [araF] (relation type not given).
* D-Xylose is linked to the complex of xylG + BTN_2744 [xylH] + xylF (relation type not given).
* AI-2/D-Ribose/D-Xylose is linked to the complex of ccmA/BTN_2655 [rbsA]/BTN_4999 [rbsA] + BTN_2617 [rbsC]/BTN_2656 [rbsC]/BTN_4998 [rbsC] + BTN_2615 [rbsB] group (BTN_2615 [rbsB], BTN_2654 [rbsB], BTN_4022 [rbsB], BTN_4997 [rbsB]) (relation type not given).
* D-Galactofuranose is linked to the complex of BTN_2743 [ytfQ] + ccmA + BTN_2740 [ytfT]/BTN_2741 [ytfT] (relation type not given).
* sn-Glycerol 3-phosphate is linked to the complex of ugpC + BTN_723 [ugpE] + BTN_724 [ugpA] + BTN_725 [ugpB] (relation type not given).

[Genes]
* BTN_1337: sulfate ABC transporter, sulfate-binding family protein [K02048]
* BTN_2610: sulfate ABC transporter, sulfate-binding family protein [K23163]
* cysT (BTN_2611): sulfate ABC transporter, permease protein CysT [K02046]
* cysW (BTN_2612): sulfate ABC transporter, permease protein CysW [K02047]
* cysA (BTN_2613): sulfate ABC transporter, ATP-binding family protein [K02045; EC 7.3.2.3]
* tauA (BTN_5572): taurine ABC transporter, periplasmic binding protein [K15551]
* BTN_5574: binding--dependent transport system inner membrane component family protein [K15552]
* BTN_5573: ABC transporter family protein [K10831; EC 7.6.2.7]
* BTN_1059: bacterial extracellular solute-binding s, 3 family protein [K15553]
* BTN_3454: ABC transporter, substrate-binding , aliphatic sulfonates family protein [K15553]
* BTN_1061: binding--dependent transport system inner membrane component family protein [K15554]
* BTN_2591: binding--dependent transport system inner membrane component family protein [K15554]
* BTN_1060: ABC transporter family protein [K15555; EC 7.6.2.14]
* BTN_2592: ABC transporter family protein [K15555; EC 7.6.2.14]
* BTN_285: bacterial extracellular solute-binding family protein [K02020]
* modA (BTN_5375): molybdate ABC transporter, periplasmic molybdate-binding protein [K02020]
* modB (BTN_5374): molybdate ABC transporter, permease protein [K02018]
* BTN_5373: ABC transporter family protein [K02017; EC 7.3.2.5]
* BTN_2148: bacterial extracellular solute-binding family protein [K02012]
* BTN_4137: bacterial extracellular solute-binding family protein [K02012]
* BTN_2147: binding--dependent transport system inner membrane component family protein [K02011]
* BTN_4138: binding--dependent transport system inner membrane component family protein [K02011]
* BTN_2146: ABC transporter family protein [K02010; EC 7.2.2.7]
* BTN_4139: ABC transporter family protein [K02010; EC 7.2.2.7]
* BTN_4872: bacterial extracellular solute-binding family protein [K11069]
* BTN_4871: binding--dependent transport system inner membrane component family protein [K11070]
* BTN_4870: binding--dependent transport system inner membrane component family protein [K11071]
* BTN_2811: bacterial extracellular solute-binding family protein [K11073]
* BTN_4355: bacterial extracellular solute-binding family protein [K11073]
* BTN_2808: binding--dependent transport system inner membrane component family protein [K11074]
* BTN_4358: binding--dependent transport system inner membrane component family protein [K11074]
* BTN_2809: binding--dependent transport system inner membrane component family protein [K11075]
* BTN_4357: binding--dependent transport system inner membrane component family protein [K11075]
* BTN_2810: polyamine ABC transporter, ATP-binding family protein [K11076; EC 7.6.2.16]
* BTN_4356: polyamine ABC transporter, ATP-binding family protein [K11076; EC 7.6.2.16]
* phnS (BTN_4460): 2-aminoethylphosphonate ABC transporter, 2-aminoethylphosphonate binding protein [K11081]
* phnV (BTN_4457): 2-aminoethylphosphonate ABC transport system, membrane component PhnV [K11082]
* phnU (BTN_4458): 2-aminoethylphosphonate ABC transporter, permease protein [K11083]
* phnT (BTN_4459): 2-aminoethylphosphonate ABC transport system, ATP-binding component PhnT [K11084]
* BTN_3775: substrate binding domain of ABC-type glycine betaine transport system family protein [K02002]
* choX (BTN_3894): choline ABC transporter, periplasmic binding family protein [K02002]
* choX (BTN_4258): choline ABC transporter, periplasmic binding family protein [K02002]
* choX (BTN_4263): choline ABC transporter, periplasmic binding family protein [K02002]
* BTN_4268: substrate binding domain of ABC-type glycine betaine transport system family protein [K02002]
* choW (BTN_3896): choline ABC transporter, permease protein [K02001]
* proV (BTN_3897): glycine betaine/L-proline transport ATP binding subunit [K02000; EC 7.6.2.9]
* BTN_2710: substrate binding domain of ABC-type glycine betaine transport system family protein [K05845]
* BTN_2707: binding--dependent transport system inner membrane component family protein [K05846]
* BTN_2709: putative osmoprotectant uptake system permease protein yehY [K05846]
* BTN_2708: ABC transporter family protein [K05847; EC 7.6.2.9]
* BTN_1707: ABC transporter family protein [K10111; EC 7.5.2.-]
* BTN_160: ABC transporter family protein [K10112; EC 7.5.2.-]
* BTN_3758: ABC transporter family protein [K10112; EC 7.5.2.-]
* BTN_1703: bacterial extracellular solute-binding family protein [K10227]
* BTN_1704: binding--dependent transport system inner membrane component family protein [K10228]
* BTN_1705: binding--dependent transport system inner membrane component family protein [K10229]
* BTN_4745: putative signal peptide protein [K07323]
* BTN_705: putative signal peptide protein [K07323]
* BTN_1388: mce related family protein [K02067]
* BTN_707: mce related family protein [K02067]
* BTN_1386: hypothetical protein [K02066]
* BTN_708: hypothetical protein [K02066]
* BTN_704: STAS domain protein [K07122]
* BTN_1387: ABC transporter family protein [K02065]
* BTN_709: ABC transporter family protein [K02065]
* BTN_163: putative sugar-binding periplasmic protein [K17315]
* BTN_162: binding--dependent transport system inner membrane component family protein [K17316]
* BTN_161: binding--dependent transport system inner membrane component family protein [K17317]
* BTN_2615: periplasmic binding s and sugar binding domain of LacI family protein [K10439]
* BTN_2654: periplasmic binding s and sugar binding domain of LacI family protein [K10439]
* BTN_4022: periplasmic binding s and sugar binding domain of LacI family protein [K10439]
* BTN_4997: periplasmic binding s and sugar binding domain of LacI family protein [K10439]
* BTN_2617: branched-chain amino acid transport system / permease component family protein [K10440]
* BTN_2656: branched-chain amino acid transport system / permease component family protein [K10440]
* BTN_4998: branched-chain amino acid transport system / permease component family protein [K10440]
* ccmA (BTN_2616): heme ABC exporter, ATP-binding protein CcmA [K10441; EC 7.5.2.7]
* BTN_2655: ABC transporter family protein [K10441; EC 7.5.2.7]
* BTN_4999: ABC transporter family protein [K10441; EC 7.5.2.7]
* BTN_4041: periplasmic binding s and sugar binding domain of LacI family protein [K10537]
* BTN_514: periplasmic binding s and sugar binding domain of LacI family protein [K10537]
* BTN_4039: branched-chain amino acid transport system / permease component family protein [K10538]
* BTN_512: branched-chain amino acid transport system / permease component family protein [K10538]
* ccmA (BTN_4040): heme ABC exporter, ATP-binding protein CcmA [K10539; EC 7.5.2.12]
* araG (BTN_513): arabinose import ATP-binding protein AraG [K10539; EC 7.5.2.12]
* BTN_2743: periplasmic binding s and sugar binding domain of LacI family protein [K23508]
* BTN_2740: branched-chain amino acid transport system / permease component family protein [K23509]
* BTN_2741: branched-chain amino acid transport system / permease component family protein [K23509]
* ccmA (BTN_2742): heme ABC exporter, ATP-binding protein CcmA [K10820; EC 7.5.2.9]
* xylF (BTN_2746): D-xylose ABC transporter, D-xylose-binding protein [K10543]
* BTN_2744: branched-chain amino acid transport system / permease component family protein [K10544]
* xylG (BTN_2745): D-xylose ABC transporter, ATP-binding protein [K10545; EC 7.5.2.10]
* BTN_725: bacterial extracellular solute-binding family protein [K05813]
* BTN_724: binding--dependent transport system inner membrane component family protein [K05814]
* BTN_723: binding--dependent transport system inner membrane component family protein [K05815]
* ugpC (BTN_722): sn-glycerol-3-phosphate import ATP-binding protein UgpC [K05816; EC 7.6.2.10]
* pstS (BTN_2236): phosphate ABC transporter, phosphate-binding protein PstS [K02040]
* pstC (BTN_2237): phosphate ABC transporter, permease protein PstC [K02037]
* pstA (BTN_2238): phosphate ABC transporter, permease protein PstA [K02038]
* pstB (BTN_2239): phosphate ABC transporter, ATP-binding protein [K02036; EC 7.3.2.1]
* BTN_3301: lysine-arginine-ornithine-binding periplasmic family protein [K10013]
* BTN_4540: lysine-arginine-ornithine-binding periplasmic family protein [K10013]
* BTN_974: bacterial extracellular solute-binding s, 3 family protein [K10013]
* BTN_1898: amino ABC transporter, permease , 3-TM region, His/Glu/Gln/Arg/opine family domain protein [K10015]
* BTN_3312: amino ABC transporter, permease , 3-TM region, His/Glu/Gln/Arg/opine family domain protein [K10015]
* BTN_3514: amino ABC transporter, permease , 3-TM region, His/Glu/Gln/Arg/opine family domain protein [K10015]
* BTN_1899: amino ABC transporter, permease , 3-TM region, His/Glu/Gln/Arg/opine family domain protein [K10016]
* BTN_3313: amino ABC transporter, permease , 3-TM region, His/Glu/Gln/Arg/opine family domain protein [K10016]
* BTN_3513: amino ABC transporter, permease , 3-TM region, His/Glu/Gln/Arg/opine family domain protein [K10016]
* BTN_1897: ABC transporter family protein [K10017; EC 7.4.2.1]
* hisP (BTN_3311): histidine transport ATP-binding protein HisP [K10017; EC 7.4.2.1]
* BTN_3515: ABC transporter family protein [K10017; EC 7.4.2.1]
* BTN_1900: lysine-arginine-ornithine-binding periplasmic family protein [K10014]
* BTN_4766: bacterial extracellular solute-binding s, 3 family protein [K10036]
* BTN_4765: amino ABC transporter, permease , 3-TM region, His/Glu/Gln/Arg/opine family domain protein [K10037]
* BTN_4764: ABC transporter family protein [K10038; EC 7.4.2.1]
* gltI (BTN_4068): glutamate/aspartate periplasmic-binding protein [K10001]
* gltI (BTN_470): glutamate/aspartate periplasmic-binding protein [K10001]
* BTN_468: amino ABC transporter, permease , 3-TM region, His/Glu/Gln/Arg/opine family domain protein [K10002]
* BTN_469: amino ABC transporter, permease , 3-TM region, His/Glu/Gln/Arg/opine family domain protein [K10003]
* BTN_467: ABC transporter family protein [K10004; EC 7.4.2.1]
* BTN_169: bacterial extracellular solute-binding s, 3 family protein [K02424]
* BTN_2580: bacterial extracellular solute-binding s, 3 family protein [K02424]
* BTN_170: amino ABC transporter, permease , 3-TM region, His/Glu/Gln/Arg/opine family domain protein [K10009]
* BTN_2579: amino ABC transporter, permease , 3-TM region, His/Glu/Gln/Arg/opine family domain protein [K10009]
* BTN_171: ABC transporter family protein [K10010; EC 7.4.2.1]
* BTN_1004: receptor ligand binding region family protein [K01999]
* BTN_1005: hypothetical protein [K01999]
* BTN_1008: branched-chain amino acid ABC transporter, periplasmic branched-chain amino acid-binding protein [K01999]
* BTN_1073: periplasmic binding domain protein [K01999]
* BTN_2066: periplasmic binding domain protein [K01999]
* BTN_3323: receptor ligand binding region family protein [K01999]
* BTN_3958: receptor ligand binding region family protein [K01999]
* BTN_4010: receptor ligand binding region family protein [K01999]
* braC (BTN_4248): leucine-, isoleucine-, valine-, threonine-, and alanine-binding protein [K01999]
* BTN_851: receptor ligand binding region family protein [K01999]
* BTN_980: receptor ligand binding region family protein [K01999]
* BTN_1003: branched-chain amino acid transport system / permease component family protein [K01997]
* BTN_1007: branched-chain amino acid transport system / permease component family protein [K01997]
* BTN_1072: branched-chain amino acid transport system / permease component family protein [K01997]
* BTN_1793: branched-chain amino acid transport system / permease component family protein [K01997]
* BTN_2446: branched-chain amino acid transport system / permease component family protein [K01997]
* BTN_4247: branched-chain amino acid transport system / permease component family protein [K01997]
* BTN_1002: branched-chain amino acid transport system / permease component family protein [K01995]
* BTN_1006: branched-chain amino acid transport system / permease component family protein [K01998]
* BTN_1071: branched-chain amino acid transport system / permease component family protein [K01998]
* BTN_1794: branched-chain amino acid transport system / permease component family protein [K01998]
* BTN_2447: branched-chain amino acid transport system / permease component family protein [K01995]
* BTN_4246: branched-chain amino acid transport system / permease component family protein [K01998]
* BTN_1010: ABC transporter family protein [K01995]
* BTN_1070: ABC transporter family protein [K01995]
* BTN_1795: ABC transporter family protein [K01995]
* BTN_4245: ABC transporter family protein [K01995]
* BTN_1001: ABC transporter family protein [K01996]
* BTN_1009: ABC transporter family protein [K01996]
* BTN_1069: ABC transporter family protein [K01996]
* BTN_1796: ABC transporter family protein [K01996]
* BTN_2448: ABC transporter family protein [K01996]
* livF (BTN_4244): high-affinity branched-chain amino acid transport ATP-binding protein LivF [K01996]
* BTN_1451: lipo, YaeC family protein [K02073]
* BTN_4492: NLPA lipofamily protein [K02073]
* BTN_4543: lipo, YaeC family protein [K02073]
* BTN_63: lipo, YaeC family protein [K02073]
* BTN_64: binding--dependent transport system inner membrane component family protein [K02072]
* BTN_65: ABC transporter family protein [K02071]
* BTN_210: periplasmic binding domain protein [K11959]
* urtB (BTN_211): urea ABC transporter, permease protein UrtB [K11960]
* urtC (BTN_212): urea ABC transporter, permease protein UrtC [K11961]
* urtD (BTN_213): urea ABC transporter, ATP-binding protein UrtD [K11962]
* urtE (BTN_214): urea ABC transporter, ATP-binding protein UrtE [K11963]
* oppA3 (BTN_4628): periplasmic oligopeptide-binding protein [K15580]
* BTN_4627: binding--dependent transport system inner membrane component family protein [K15581]
* BTN_4626: binding--dependent transport system inner membrane component family protein [K15582]
* BTN_4625: oligopeptide/dipeptide ABC transporter, ATP-binding , C-terminal domain protein [K15583]
* BTN_4624: oligopeptide/dipeptide ABC transporter, ATP-binding , C-terminal domain protein [K10823]
* BTN_1236: bacterial extracellular solute-binding s, 5 Middle family protein [K12368]
* BTN_1362: bacterial extracellular solute-binding s, 5 Middle family protein [K12368]
* BTN_1237: binding--dependent transport system inner membrane component family protein [K12369]
* BTN_1238: binding--dependent transport system inner membrane component family protein [K12370]
* BTN_1239: oligopeptide/dipeptide ABC transporter, ATP-binding , C-terminal domain protein [K12371]
* BTN_1240: oligopeptide/dipeptide ABC transporter, ATP-binding , C-terminal domain protein [K12372]
* BTN_3816: bacterial extracellular solute-binding s, 5 Middle family protein [K13889]
* gsiC (BTN_3815): glutathione transport system permease protein gsiC [K13890]
* gsiD (BTN_3814): glutathione transport system permease protein gsiD [K13891]
* nikE (BTN_3817): nickel import ATP-binding protein NikE [K13892]
* BTN_3105: bacterial extracellular solute-binding s, 5 Middle family protein [K13893]
* BTN_3104: binding--dependent transport system inner membrane component family protein [K13894]
* BTN_3103: binding--dependent transport system inner membrane component family protein [K13895]
* nikE (BTN_3102): nickel import ATP-binding protein NikE [K13896]
* BTN_2667: periplasmic binding family protein [K23227]
* BTN_2665: fecCD transport family protein [K23228]
* BTN_2664: ABC transporter family protein [K10829; EC 7.2.2.16]
* BTN_359: chain length determinant family protein [K10107]
* BTN_360: ABC-2 type transporter family protein [K09688]
* BTN_361: ABC transporter family protein [K09689; EC 7.6.2.12]
* BTN_241: ABC-2 type transporter family protein [K09690]
* BTN_240: ABC transporter family protein [K09691; EC 7.5.2.14]
* BTN_2604: ABC-2 type transporter, NodJ family protein [K09694]
* nodI (BTN_2605): nodulation ABC transporter NodI [K09695]
* BTN_3177: liporeleasing system, transmembrane , LolC/E family protein [K09808]
* lolD (BTN_3176): liporeleasing system, ATP-binding protein [K09810; EC 7.6.2.-]
* BTN_1833: putative permease YjgP/YjgQ family protein [K07091]
* BTN_1832: putative permease YjgP/YjgQ family protein [K11720]
* BTN_1499: ABC transporter family protein [K06861; EC 7.5.2.5]
* BTN_2764: ABC-2 transporter family protein [K19341]
* BTN_2763: ABC transporter family protein [K19340]
* msbA (BTN_1995): lipid A export permease/ATP-binding protein MsbA [K11085; EC 7.5.2.6]
* BTN_3794: ABC transporter family protein [K13409]
* BTN_651: ABC transporter family protein [K13409]
* BTN_1584: ABC transporter family protein [K24821]
* BTN_4203: ABC transporter family protein [K05685; EC 7.6.2.-]
* BTN_2669: cyclic peptide transporter family protein [K06160]
* BTN_714: ABC transporter family protein [K02471]

Name of this pathway: ABC transporters - Burkholderia thailandensis E254
KEGG pathway bthe02010
Class: Environmental Information Processing > Membrane transport

The ATP-binding cassette (ABC) transporters form one of the largest known protein families, and are widespread in bacteria, archaea, and eukaryotes. They couple ATP hydrolysis to active transport of a wide variety of substrates such as ions, sugars, lipids, sterols, peptides, proteins, and drugs. The structure of a prokaryotic ABC transporter usually consists of three components; typically two integral membrane proteins each having six transmembrane segments, two peripheral proteins that bind and hydrolyze ATP, and a periplasmic (or lipoprotein) substrate-binding protein. Many of the genes for the three components form operons as in fact observed in many bacterial and archaeal genomes. On the other hand, in a typical eukaryotic ABC transporter, the membrane spanning protein and the ATP-binding protein are fused, forming a multi-domain protein with the membrane-spanning domain (MSD) and the nucleotide-binding domain (NBD).
